Organism: Cyphellophora europaea CBS 101466. Proteins placed by automatic annotation (unreviewed entries).

Sub-pathway: (R)-pantoate from 3-methyl-2-oxobutanoate
Step 1 of 2: 3-methyl-2-oxobutanoate hydroxymethyltransferase (EC 2.1.2.11). Genes: HMPREF1541_06694 (W2RQA0), HMPREF1541_05658 (W2RT07)
  (6R)-5,10-methylene-5,6,7,8-tetrahydrofolate + 3-methyl-2-oxobutanoate + H2O = 2-dehydropantoate + (6S)-5,6,7,8-tetrahydrofolate [RHEA:11824]

Sub-pathway: (R)-pantothenate from (R)-pantoate and beta-alanine
Step 1 of 1: pantoate--beta-alanine ligase (AMP-forming) (EC 6.3.2.1). Genes: HMPREF1541_03781 (W2S1B1)
  (R)-pantoate + beta-alanine + ATP = (R)-pantothenate + AMP + diphosphate + H(+) [RHEA:10912]

Pathway: (R)-pantothenate biosynthesis (cofactor biosynthesis) in Cyphellophora europaea CBS 101466.
